Glycolysis in Halogeometricum rufum

Class: Carbohydrate degradation. Proteins placed by automatic annotation (unreviewed entries).

Sub-pathway: D-glyceraldehyde 3-phosphate and glycerone phosphate from D-glucose
Step 2 of 4: glucose-6-phosphate isomerase (EC 5.3.1.9). Genes: pgi (SAMN04487947_2949, A0A1I6I6K7)
  alpha-D-glucose 6-phosphate = beta-D-fructose 6-phosphate [RHEA:11816]

Sub-pathway: D-glyceraldehyde 3-phosphate from glycerone phosphate
Step 1 of 1: triose-phosphate isomerase (EC 5.3.1.1). Genes: tpiA (SAMN04487947_1693, A0A1I6GV47)
  D-glyceraldehyde 3-phosphate = dihydroxyacetone phosphate [RHEA:18585]

Sub-pathway: pyruvate from D-glyceraldehyde 3-phosphate
Step 1 of 5: glyceraldehyde-3-phosphate dehydrogenase (phosphorylating) (EC 1.2.1.12); glyceraldehyde-3-phosphate dehydrogenase (NAD(P)(+)) (phosphorylating) (EC 1.2.1.59). Genes: gap (SAMN04487947_0695, A0A1I6G832)
  D-glyceraldehyde 3-phosphate + phosphate + NAD(+) = (2R)-3-phospho-glyceroyl phosphate + NADH + H(+) [RHEA:10300]
  D-glyceraldehyde 3-phosphate + phosphate + NADP(+) = (2R)-3-phospho-glyceroyl phosphate + NADPH + H(+) [RHEA:10296]
Step 2 of 5: phosphoglycerate kinase (EC 2.7.2.3). Genes: pgk (SAMN04487947_0698, A0A1I6G7S9)
  (2R)-3-phosphoglycerate + ATP = (2R)-3-phospho-glyceroyl phosphate + ADP [RHEA:14801]
Step 3 of 5: phosphoglycerate mutase (2,3-diphosphoglycerate-dependent) (EC 5.4.2.11); phosphoglycerate mutase (2,3-diphosphoglycerate-independent) (EC 5.4.2.12). Genes: gpmI (SAMN04487947_2461, A0A1I6HT71)
  (2R)-2-phosphoglycerate = (2R)-3-phosphoglycerate [RHEA:15901]
Step 4 of 5: phosphopyruvate hydratase (EC 4.2.1.11). Genes: eno (SAMN04487947_2171, A0A1I6HK87)
  (2R)-2-phosphoglycerate = phosphoenolpyruvate + H2O [RHEA:10164]
Step 5 of 5: pyruvate kinase (EC 2.7.1.40). Genes: SAMN04487947_1056 (A0A1I6GF59)
  pyruvate + ATP = phosphoenolpyruvate + ADP + H(+) [RHEA:18157]
